Dimethylallyl diphosphate biosynthesis in Butyrivibrio hungatei

Class: Isoprenoid biosynthesis. Proteins placed by automatic annotation (unreviewed entries).

Sub-pathway: dimethylallyl diphosphate from (2E)-4-hydroxy-3-methylbutenyl diphosphate
Step 1 of 1: 4-hydroxy-3-methylbut-2-enyl diphosphate reductase (EC 1.17.7.4). Genes: ispH (bhn_I1838, A0A1D9P2Z0), ispH (SAMN02910451_02788, A0A1G5GA05)
  isopentenyl diphosphate + 2 oxidized [2Fe-2S]-[ferredoxin] + H2O = (2E)-4-hydroxy-3-methylbut-2-enyl diphosphate + 2 reduced [2Fe-2S]-[ferredoxin] + 2 H(+) [RHEA:24488]
  dimethylallyl diphosphate + 2 oxidized [2Fe-2S]-[ferredoxin] + H2O = (2E)-4-hydroxy-3-methylbut-2-enyl diphosphate + 2 reduced [2Fe-2S]-[ferredoxin] + 2 H(+) [RHEA:24825]
